MapMan bin: Phytohormone action > abscisic acid > perception and signalling > receptor activities > plasma membrane-localized receptor (GTG)
Species: Micromonas commoda
Database: MapMan bin assignment (PLAZA 5.0)
Identifier: 11.1.2.1.4
Parent bin: Phytohormone action > abscisic acid > perception and signalling > receptor activities

Genes assigned to this bin (1):
- MCO06G137
